A KEGG organism pathway
Organism: Pendulispora rubella (Prokaryotes > Bacteria > Myxococcota > Pendulispora)
The steps and any description are KEGG's general ones. This genome's genes are matched to them by orthology.

## Genes
  rpoB (LVJ94_38635): (GenBank) DNA-directed RNA polymerase subunit beta [K03043; EC 2.7.7.6]
  rpoC (LVJ94_38630): (GenBank) DNA-directed RNA polymerase subunit beta' [K03046; EC 2.7.7.6]
  LVJ94_05020: DNA-directed RNA polymerase subunit alpha [K03040; EC 2.7.7.6]
  rpoZ (LVJ94_04045): (GenBank) DNA-directed RNA polymerase subunit omega [K03060; EC 2.7.7.6]

The pathway described above: RNA polymerase - Pendulispora rubella
KEGG pathway prue03020
Class: Genetic Information Processing > Transcription
